Pathway: Glutathione metabolism - Halodesulfurarchaeum formicicum HTSR1
KEGG pathway halh00480
Organism: Halodesulfurarchaeum formicicum HTSR1 (Prokaryotes > Archaea > Methanobacteriota > Halodesulfurarchaeum)
Genes are placed on KEGG's reference pathway by orthology. The organism may not use every step.
Class: Metabolism > Metabolism of other amino acids

Reactions:
L-Glutamate => gamma-L-Glutamyl-L-cysteine. ATP + L-Glutamate + L-Cysteine <=> ADP + Orthophosphate + gamma-L-Glutamyl-L-cysteine (R00894, EC 6.3.2.2). Catalysed by glutamate---cysteine ligase / carboxylate-amine ligase: gcs (HTSR_0580).
NADP+ => NADPH. Isocitrate + NADP+ <=> 2-Oxoglutarate + CO2 + NADPH + H+ (R00267, EC 1.1.1.42). Catalysed by isocitrate dehydrogenase: icd (HTSR_1855).
NADP+ => NADPH. 6-Phospho-D-gluconate + NADP+ <=> D-Ribulose 5-phosphate + CO2 + NADPH + H+ (R01528, EC 1.1.1.44). Catalysed by 6-phosphogluconate dehydrogenase: gndA (HTSR_1630).
